A KEGG organism pathway
Organism: Odocoileus virginianus (white-tailed deer) (Eukaryotes > Animals > Mammals > Artiodactyla)
Genes are placed on KEGG's reference pathway by orthology. The organism may not use every step.

Interactions and regulation (reference wiring, genes placed by orthology):
  GDP binds HRAS group (HRAS, KRAS, NRAS, MRAS, RRAS, RRAS2).
  NF1 activates HRAS group.
  HRAS group activates RASSF1, RASSF5, TIAM1, PIK3CA group (PIK3CA, PIK3CD, PIK3R3, PIK3R2, PIK3R1), AFDN, RAF1, RALGDS, RGL1, RGL2, PLCE1, RIN1 and RALBP1.
  HRAS group inhibits BRAP and RAPGEF5.
  RASSF5 activates STK4/139032643 [STK4].
  RASSF1 activates STK4/139032643 [STK4] and TIAM1.
  RASSF1 binds RASSF5.
  STK4/139032643 [STK4] binds STK4/139032643 [STK4].
  TIAM1 activates RAC1/RAC2/RAC3.
  RAC1/RAC2/RAC3 activates PAK1 group (PAK1, PAK2, PAK3, PAK5, PAK6) and RHOA.
  PIK3CA group activates RAC1/RAC2/RAC3.
  PIK3CA group activates Phosphatidylinositol-3,4,5-trisphosphate.
  Phosphatidylinositol-3,4,5-trisphosphate activates TIAM1 and AKT1/AKT3/AKT2.
  AKT1/AKT3/AKT2 activates IKBKG/CHUK/IKBKB.
  AKT1/AKT3/AKT2 inhibits BAD and RALGAPA1/RALGAPA2/RALGAPB by phosphorylation.
  AKT1/AKT3/AKT2 inhibits FOXO4.
  BAD inhibits BCL2L1/110134740 [BCL2L1].
  IKBKG/CHUK/IKBKB activates NFKB1/RELA.
  RALGAPA1/RALGAPA2/RALGAPB inhibits RALA/RALB.
  RALA/RALB activates MAPK9/MAPK10/MAPK8, EXOC2, PLD1/PLD2 and RALBP1.
  EXOC2 activates TBK1.
  TBK1 activates REL.
  RALBP1 activates CDC42 and RAC1/RAC2/RAC3.
  CDC42 activates MAPK9/MAPK10/MAPK8.
  FOXO4 activates FASLG.
  RGL2 activates RALA/RALB.
  RGL1 activates RALA/RALB.
  RALGDS activates RALA/RALB.
  RAF1 activates MAP2K1/MAP2K2 by phosphorylation.
  MAP2K1/MAP2K2 activates MAPK3/MAPK1/110134021 [ERK] by phosphorylation.
  MAPK3/MAPK1/110134021 [ERK] activates PLA1A group (PLA1A, PLA2G3, PLA2G12A, PLA2G2F, PLA2G2D, PLA2G2E, PLA2G2C, PLA2G5, PLA2G1B, PLA2G12B, PLA2G4A, PLA2G4F, PLA2G4E, PLA2G4D, PLA2G4B, PLA2G6, PLAAT3, 110123966 [PLA2G], 110140645 [PLA2G], 110140647 [PLA2G], 110140648 [PLA2G]), ELK1 and ETS1/ETS2.
  RAPGEF5 activates RAP1B.
  BRAP inhibits KSR1/KSR2.
  PLCE1 activates Diacylglycerol and D-myo-Inositol 1,4,5-trisphosphate.
  Diacylglycerol activates PRKCA/PRKCB/PRKCG.
  RALBP1 activates ARF6.
  ARF6 activates RAC1.
  RIN1 activates ABL1/ABL2 and RAB5A/RAB5B/RAB5C.
  RASA1 group (RASA1, RASA2, RASA3, RASA4B, SYNGAP1, RASAL1, RASAL2, RASAL3) activates HRAS group.
  EGF group (EGF, TGFA, FGF1, FGF2, FGF6, FGF18, FGF7, FGF16, FGF9, FGF20, FGF8, FGF10, FGF17, FGF4, FGF3, FGF22, FGF5, FGF19, FGF21, FGF23, NGF, BDNF, NTF3, NTF4, INS, IGF1, IGF2, PDGFA, PDGFB, PDGFC, PDGFD, KITLG, FLT3LG, VEGFA, VEGFB, PGF, VEGFC, VEGFD, HGF, ANGPT1, ANGPT2, ANGPT4, EFNA2, EFNA5, EFNA3, EFNA1, EFNA4) activates EGFR group (EGFR, FGFR1, FGFR2, FGFR3, FGFR4, NGFR, NTRK1, NTRK2, INSR, IGF1R, PDGFRA, PDGFRB, CSF1R, KIT, FLT3, FLT1, FLT4, KDR, MET, TEK, EPHA2).
  EGFR group activates SHC1 group (SHC1, SHC2, SHC3, SHC4).
  SHC1 group binds GRB2.
  GRB2 binds GAB1/GAB2 and PTPN11/110124975 [PTPN11].
  GRB2 activates SOS2/SOS1.
  SOS2/SOS1 activates HRAS group.
  HTR7 activates GNB1 group (GNB1, GNB2, GNB5, GNG3, GNG4, GNG5, GNG7, GNG8, GNG10, GNG11, GNG12, GNG13, GNGT1, GNGT2, 110146286 [GNG5]).
  HTR7 indirectly activates 3',5'-Cyclic AMP and Calcium cation.
  3',5'-Cyclic AMP activates PRKACB/PRKACA.
  PRKACB/PRKACA activates RASGRF1/RASGRF2 by phosphorylation.
  RASGRF1/RASGRF2 activates HRAS group.
  GNB1 group activates RASGRF1/RASGRF2.
  Calcium cation activates CALML6 group (CALML6, CALM2, CALM3, CALM1, 110150280 [CALM]).
  CALML6 group activates RASGRF1/RASGRF2.
  ZAP70 activates LAT.
  LAT activates PLCG1/PLCG2.
  PLCG1/PLCG2 activates Diacylglycerol.
  Diacylglycerol indirectly activates RASGRP1 group (RASGRP1, RASGRP2, RASGRP3, RASGRP4).
  RASGRP1 group activates HRAS group.
  GTP binds HRAS group.
  SHOC2 binds HRAS group and RAF1.
  SOS2/SOS1 activates HRAS/KRAS/NRAS and MRAS.
  MRAS activates RASSF5, PIK3CA group, AFDN and RAPGEF5.
  HRAS/KRAS/NRAS activates RASSF5, TIAM1, PIK3CA group, AFDN, RAF1, BRAP, RALGDS, PLCE1 and RIN1.
  RASGRP1 group activates HRAS/KRAS/NRAS.
  RASGRF1 activates HRAS/KRAS/NRAS, MRAS and RRAS.
  RRAS activates RASSF5, PIK3CA group, RAF1, RALGDS, PLCE1 and RALBP1.

Genes:
  PIK3CA (110128409): phosphatidylinositol-4,5-bisphosphate 3-kinase catalytic subunit alpha/beta/delta [K00922; EC 2.7.1.153]
  PIK3CD (110133401): phosphatidylinositol-4,5-bisphosphate 3-kinase catalytic subunit alpha/beta/delta [K00922; EC 2.7.1.153]
  PLA2G3 (110123573): secretory phospholipase A2 [K01047; EC 3.1.1.4]
  110123966: secretory phospholipase A2 [K01047; EC 3.1.1.4]
  PLA2G12A (110133752): secretory phospholipase A2 [K01047; EC 3.1.1.4]
  PLA2G2F (110140643): secretory phospholipase A2 [K01047; EC 3.1.1.4]
  PLA2G2D (110140644): secretory phospholipase A2 [K01047; EC 3.1.1.4]
  110140645: secretory phospholipase A2 [K01047; EC 3.1.1.4]
  110140647: secretory phospholipase A2 [K01047; EC 3.1.1.4]
  110140648: secretory phospholipase A2 [K01047; EC 3.1.1.4]
  PLA2G2E (110140649): secretory phospholipase A2 [K01047; EC 3.1.1.4]
  PLA2G2C (110140663): secretory phospholipase A2 [K01047; EC 3.1.1.4]
  PLA2G5 (110140664): secretory phospholipase A2 [K01047; EC 3.1.1.4]
  PLA2G1B (110144304): secretory phospholipase A2 [K01047; EC 3.1.1.4]
  PLA2G12B (110149518): secretory phospholipase A2 [K01047; EC 3.1.1.4]
  PLD1 (110127741): phospholipase D1/2 [K01115; EC 3.1.4.4]
  PLD2 (110150163): phospholipase D1/2 [K01115; EC 3.1.4.4]
  PLCG1 (110122277): phosphatidylinositol phospholipase C, gamma-1 [K01116; EC 3.1.4.11]
  BAD (110143615): Bcl-2-antagonist of cell death [K02158]
  CALML6 (110124980): LOW QUALITY PROTEIN: calmodulin-like protein 6 [K02183]
  CALM2 (110134392): calmodulin-2 isoform X3 [K02183]
  CALM3 (110139905): calmodulin-3 [K02183]
  CALM1 (110141780): calmodulin-1 isoform X1 [K02183]
  110150280: calmodulin-1 [K02183]
  NFKB1 (110142656): nuclear factor NF-kappa-B p105 subunit [K02580]
  NGF (110125016): nerve growth factor, beta [K02582]
  NGFR (110123376): (RefSeq) tumor necrosis factor receptor superfamily member 16 [K02583]
  PIK3R3 (110127085): phosphoinositide-3-kinase regulatory subunit alpha/beta/delta [K02649]
  PIK3R2 (110131686): phosphoinositide-3-kinase regulatory subunit alpha/beta/delta [K02649]
  PIK3R1 (110151992): phosphoinositide-3-kinase regulatory subunit alpha/beta/delta [K02649]
  PRKCA (110126191): classical protein kinase C alpha type [K02677; EC 2.7.11.13]
  ETS1 (110128448): C-ets-1 [K02678]
  HRAS (110149624): GTPase HRas [K02833]
  SOS2 (110141951): son of sevenless [K03099]
  SOS1 (110144117): son of sevenless [K03099]
  NTRK1 (110148705): neurotrophic tyrosine kinase receptor type 1 [K03176; EC 2.7.10.1]
  HTR7 (110126506): 5-hydroxytryptamine receptor 7 [K04163]
  PRKACB (110135917): protein kinase A [K04345; EC 2.7.11.11]
  PRKACA (110152813): protein kinase A [K04345; EC 2.7.11.11]
  GNG12 (110138823): guanine nucleotide-binding protein G(I)/G(S)/G(O) subunit gamma-12 [K04347]
  RASGRF1 (110141662): Ras-specific guanine nucleotide-releasing factor 1 [K04349]
  RASGRP1 (110152013): RAS guanyl-releasing protein 1 [K04350]
  RASA1 (110142262): Ras GTPase-activating protein 1 [K04352]
  BDNF (110143608): brain-derived neurotrophic factor [K04355]
  NTF3 (110130563): neurotrophin 3 [K04356]
  EGF (110133756): epidermal growth factor [K04357]
  FGF6 (110122337): fibroblast growth factor [K04358]
  FGF18 (110122703): fibroblast growth factor [K04358]
  FGF7 (110126060): fibroblast growth factor [K04358]
  FGF16 (110128198): fibroblast growth factor [K04358]
  FGF9 (110129623): fibroblast growth factor [K04358]
  FGF20 (110131094): fibroblast growth factor [K04358]
  FGF8 (110139757): fibroblast growth factor [K04358]
  FGF10 (110140549): fibroblast growth factor [K04358]
  FGF17 (110141163): fibroblast growth factor [K04358]
  FGF4 (110141467): fibroblast growth factor [K04358]
  FGF3 (110141468): fibroblast growth factor [K04358]
  FGF22 (110142282): fibroblast growth factor [K04358]
  FGF5 (110144363): fibroblast growth factor [K04358]
  PDGFA (110130402): platelet-derived growth factor subunit A [K04359]
  NTRK2 (110139879): neurotrophic tyrosine kinase receptor type 2 [K04360; EC 2.7.10.1]
  EGFR (110135620): epidermal growth factor receptor [K04361; EC 2.7.10.1]
  FGFR1 (110126587): (RefSeq) fibroblast growth factor receptor 1 isoform X1 [K04362; EC 2.7.10.1]
  PDGFRA (110149007): (RefSeq) platelet-derived growth factor receptor alpha [K04363; EC 2.7.10.1]
  GRB2 (110132416): growth factor receptor-bound protein 2 [K04364]
  RAF1 (110124147): RAF proto-oncogene serine/threonine-protein kinase [K04366; EC 2.7.11.1]
  MAP2K1 (110126920): mitogen-activated protein kinase kinase 1 [K04368; EC 2.7.12.2]
  MAP2K2 (110138343): mitogen-activated protein kinase kinase 2 [K04369; EC 2.7.12.2]
  MAPK3 (110131754): mitogen-activated protein kinase 1/3 [K04371; EC 2.7.11.24]
  110134021: mitogen-activated protein kinase 1/3 [K04371; EC 2.7.11.24]
  MAPK1 (110147721): mitogen-activated protein kinase 1/3 [K04371; EC 2.7.11.24]
  ELK1 (110148467): ETS domain-containing protein Elk-1 [K04375]
  FASLG (110142995): (RefSeq) tumor necrosis factor ligand superfamily member 6 [K04389]
  RAC1 (110144425): Ras-related C3 botulinum toxin substrate 1 [K04392]
  CDC42 (110125481): cell division control protein 42 [K04393]
  PAK1 (110151733): p21-activated kinase 1 [K04409; EC 2.7.11.1]
  PAK2 (110133747): p21-activated kinase 2 [K04410; EC 2.7.11.1]
  STK4 (110149130): serine/threonine kinase 4 [K04411]
  139032643: serine/threonine kinase 4 [K04411]
  MAPK9 (110124700): mitogen-activated protein kinase 8/9/10 (c-Jun N-terminal kinase) [K04440; EC 2.7.11.24]
  MAPK10 (110142760): mitogen-activated protein kinase 8/9/10 (c-Jun N-terminal kinase) [K04440; EC 2.7.11.24]
  MAPK8 (110152500): mitogen-activated protein kinase 8/9/10 (c-Jun N-terminal kinase) [K04440; EC 2.7.11.24]
  AKT1 (110139687): RAC serine/threonine-protein kinase [K04456; EC 2.7.11.1]
  AKT3 (110144907): RAC serine/threonine-protein kinase [K04456; EC 2.7.11.1]
  AKT2 (110150104): RAC serine/threonine-protein kinase [K04456; EC 2.7.11.1]
  CHUK (110122947): inhibitor of nuclear factor kappa-B kinase subunit alpha [K04467; EC 2.7.11.10]
  RHOA (110152257): Ras homolog gene family, member A [K04513]
  INS (139029588): insulin [K04526]
  INSR (110135611): (RefSeq) insulin receptor isoform X1 [K04527; EC 2.7.10.1]
  GNB1 (110125018): guanine nucleotide-binding protein G(I)/G(S)/G(T) subunit beta-1 [K04536]
  GNB2 (110126307): guanine nucleotide-binding protein G(I)/G(S)/G(T) subunit beta-2 [K04537]
  GNB5 (110152944): guanine nucleotide-binding protein subunit beta-5 [K04539]
  GNG3 (110140895): guanine nucleotide-binding protein G(I)/G(S)/G(O) subunit gamma-3 [K04540]
  GNG4 (110124137): guanine nucleotide-binding protein G(I)/G(S)/G(O) subunit gamma-4 [K04541]
  GNG5 (110135925): guanine nucleotide-binding protein G(I)/G(S)/G(O) subunit gamma-5 [K04542]
  110146286: guanine nucleotide-binding protein G(I)/G(S)/G(O) subunit gamma-5 [K04542]
  GNG7 (110138379): guanine nucleotide-binding protein G(I)/G(S)/G(O) subunit gamma-7 [K04543]
  GNG8 (110139875): guanine nucleotide-binding protein G(I)/G(S)/G(O) subunit gamma-8 [K04544]
  GNG10 (110138535): guanine nucleotide-binding protein G(I)/G(S)/G(O) subunit gamma-10 [K04545]
  GNG11 (110150714): guanine nucleotide-binding protein G(I)/G(S)/G(O) subunit gamma-11 [K04546]
  GNG13 (110132892): guanine nucleotide-binding protein G(I)/G(S)/G(O) subunit gamma-13 [K04547]
  GNGT1 (110150724): guanine nucleotide-binding protein G(T) subunit gamma-T1 [K04548]
  GNGT2 (110123367): guanine nucleotide-binding protein G(I)/G(S)/G(O) subunit gamma-T2 [K04549]
  110134740: Bcl-2-like 1 (apoptosis regulator Bcl-X) [K04570]
  BCL2L1 (110152239): Bcl-2-like 1 (apoptosis regulator Bcl-X) [K04570]
  RELA (110145932): transcription factor p65 [K04735]
  IGF1R (110148753): (RefSeq) insulin-like growth factor 1 receptor [K05087; EC 2.7.10.1]
  PDGFRB (110132192): (RefSeq) platelet-derived growth factor receptor beta isoform X1 [K05089; EC 2.7.10.1]
  CSF1R (110132191): (RefSeq) macrophage colony-stimulating factor 1 receptor [K05090; EC 2.7.10.1]
  KIT (110148425): (RefSeq) mast\/stem cell growth factor receptor Kit isoform X1 [K05091; EC 2.7.10.1]
  FLT3 (110130325): (RefSeq) receptor-type tyrosine-protein kinase FLT3 isoform X2 [K05092; EC 2.7.10.1]
  FGFR2 (110148735): (RefSeq) fibroblast growth factor receptor 2 isoform X4 [K05093; EC 2.7.10.1]
  FGFR3 (110151549): (RefSeq) fibroblast growth factor receptor 3 isoform X1 [K05094; EC 2.7.10.1]
  FGFR4 (110125120): (RefSeq) fibroblast growth factor receptor 4 [K05095; EC 2.7.10.1]
  FLT1 (110130322): FMS-like tyrosine kinase 1 [K05096; EC 2.7.10.1]
  FLT4 (110145380): FMS-like tyrosine kinase 4 [K05097; EC 2.7.10.1]
  KDR (110148457): (RefSeq) LOW QUALITY PROTEIN: vascular endothelial growth factor receptor 2 [K05098; EC 2.7.10.1]
  MET (110125439): proto-oncogene tyrosine-protein kinase Met [K05099; EC 2.7.10.1]
  EPHA2 (110127647): Eph receptor A2 [K05103; EC 2.7.10.1]
  TEK (110133650): (RefSeq) angiopoietin-1 receptor isoform X2 [K05121; EC 2.7.10.1]
  GRIN1 (110134097): glutamate receptor ionotropic, NMDA 1 [K05208]
  GRIN2A (110145748): glutamate receptor ionotropic, NMDA 2A [K05209]
  GRIN2B (110121552): glutamate receptor ionotropic, NMDA 2B [K05210]
  TBK1 (110130669): TANK-binding kinase 1 [K05410; EC 2.7.11.10]
  VEGFA (110149972): vascular endothelial growth factor A [K05448]
  VEGFC (110135417): vascular endothelial growth factor C/D [K05449]
  VEGFD (110150430): vascular endothelial growth factor C/D [K05449]
  PDGFC (110131303): platelet derived growth factor C/D [K05450]
  PDGFD (110141487): platelet derived growth factor C/D [K05450]
  FLT3LG (110132346): fms-related tyrosine kinase 3 ligand [K05454]
  IGF1 (110129456): insulin-like growth factor 1 [K05459]
  HGF (110126741): hepatocyte growth factor [K05460]
  KITLG (110141343): KIT ligand [K05461]
  EFNA2 (110135348): ephrin-A [K05462]
  EFNA5 (110136147): ephrin-A [K05462]
  EFNA3 (110149764): ephrin-A [K05462]
  EFNA1 (110149774): ephrin-A [K05462]
  EFNA4 (110149824): ephrin-A [K05462]
  ANGPT1 (110128664): angiopoietin 1 [K05465]
  ANGPT2 (110129503): angiopoietin 2 [K05466]
  ANGPT4 (110141846): angiopoietin 4 [K05467]
  AFDN (110148101): afadin [K05702]
  TIAM1 (110143056): T-lymphoma invasion and metastasis-inducing protein 1 [K05731]
  PAK3 (110143816): p21-activated kinase 3 [K05733; EC 2.7.11.1]
  PAK6 (110124033): p21-activated kinase 6 [K05735; EC 2.7.11.1]
  PAK5 (110147781): p21-activated kinase 5 [K05736; EC 2.7.11.1]
  PLCG2 (110150980): phosphatidylinositol phospholipase C, gamma-2 [K05859; EC 3.1.4.11]
  PLCE1 (110145496): phosphatidylinositol phospholipase C, epsilon [K05860; EC 3.1.4.11]
  SHC1 (110149767): SHC-transforming protein 1 [K06279]
  ABL1 (110126110): abelson tyrosine-protein kinase 1 [K06619; EC 2.7.10.2]
  IKBKB (110129762): inhibitor of nuclear factor kappa-B kinase subunit beta [K07209; EC 2.7.11.10]
  IKBKG (110137460): inhibitor of nuclear factor kappa-B kinase subunit gamma [K07210]
  110124975: tyrosine-protein phosphatase non-receptor type 11 [K07293; EC 3.1.3.48]
  PTPN11 (110144284): tyrosine-protein phosphatase non-receptor type 11 [K07293; EC 3.1.3.48]
  ZAP70 (110145456): tyrosine-protein kinase ZAP-70 [K07360; EC 2.7.10.2]
  LAT (110152731): linker for activation of T cells family member 1 [K07362]
  KRAS (110147304): GTPase KRas [K07827]
  NRAS (110126290): GTPase NRas [K07828]
  RRAS (110132332): Ras-related protein R-Ras [K07829]
  RRAS2 (110124481): Ras-related protein R-Ras2 [K07830]
  MRAS (110150448): Ras-related protein M-Ras [K07831]
  RALA (110132183): Ras-related protein Ral-A [K07834]
  RALB (110137933): Ras-related protein Ral-B [K07835]
  RAP1B (110139114): Ras-related protein Rap-1B [K07836]
  RAC2 (110128766): Ras-related C3 botulinum toxin substrate 2 [K07860]
  RAC3 (110145957): Ras-related C3 botulinum toxin substrate 3 [K07861]
  RAB5A (110144077): Ras-related protein Rab-5A [K07887]
  RAB5B (110131480): Ras-related protein Rab-5B [K07888]
  RAB5C (110133805): Ras-related protein Rab-5C [K07889]
  ARF6 (110148502): ADP-ribosylation factor 6 [K07941]
  RASSF5 (110139029): Ras association domain-containing protein 5 [K08015]
  RAPGEF5 (110136952): Rap guanine nucleotide exchange factor 5 [K08019]
  NF1 (110132208): neurofibromin 1 [K08052]
  RASA2 (110128487): Ras GTPase-activating protein 2 [K08053]
  GAB2 (110151749): GRB2-associated-binding protein 2 [K08091]
  RALGDS (110148781): ral guanine nucleotide dissociation stimulator [K08732]
  RALBP1 (110127691): RalA-binding protein 1 [K08773]
  TGFA (110149459): transforming growth factor, alpha [K08774]
  ABL2 (110121576): abelson tyrosine-protein kinase 2 [K08887; EC 2.7.10.2]
  REL (110147527): c-Rel proto-oncogene protein [K09254]
  GAB1 (110140956): GRB2-associated-binding protein 1 [K09593]
  RASSF1 (110152219): Ras association domain-containing protein 1 [K09850]
  BRAP (110139549): BRCA1-associated protein [K10632; EC 2.3.2.27]
  RASGRF2 (110133789): Ras-specific guanine nucleotide-releasing factor 2 [K12326]
  FOXO4 (110130782): forkhead box protein O4 [K12358]
  RASGRP2 (110136225): RAS guanyl-releasing protein 2 [K12361]
  RASGRP3 (110143774): RAS guanyl-releasing protein 3 [K12362]
  RASGRP4 (110129941): RAS guanyl-releasing protein 4 [K12363]
  RASA3 (110124265): Ras GTPase-activating protein 3 [K12380]
  NTF4 (110132334): neurotrophin 4 [K12457]
  PLA1A (110136204): phosphatidylserine sn-1 acylhydrolase [K13618; EC 3.1.1.111]
  IGF2 (110130983): insulin-like growth factor 2 [K13769]
  KSR1 (110135306): kinase suppressor of Ras 1 [K14958]
  PLA2G4A (110140707): cytosolic phospholipase A2 [K16342; EC 3.1.1.4]
  PLA2G4F (110146115): cytosolic phospholipase A2 [K16342; EC 3.1.1.4]
  PLA2G4E (110146118): cytosolic phospholipase A2 [K16342; EC 3.1.1.4]
  PLA2G4D (110146123): cytosolic phospholipase A2 [K16342; EC 3.1.1.4]
  PLA2G4B (110146125): cytosolic phospholipase A2 [K16342; EC 3.1.1.4]
  PLA2G6 (110138952): calcium-independent phospholipase A2 [K16343; EC 3.1.1.4]
  PLAAT3 (110133600): HRAS-like suppressor 3 [K16817; EC 3.1.1.32, 3.1.1.4]
  VEGFB (110133624): vascular endothelial growth factor B [K16858]
  PGF (110146200): placenta growth factor [K16859]
  PDGFB (110129985): platelet-derived growth factor subunit B [K17386]
  SHC2 (110142284): SHC-transforming protein 2 [K17447]
  SHC3 (110147051): SHC-transforming protein 3 [K17448]
  SHC4 (110135943): SHC-transforming protein 4 [K17449]
  RASA4B (110121709): Ras GTPase-activating protein 4 [K17630]
  SYNGAP1 (110130131): Ras/Rap GTPase-activating protein SynGAP [K17631]
  RASAL1 (110133721): RAS protein activator-like 1 [K17632]
  RASAL2 (110121617): RAS protein activator-like 2 [K17633]
  RASAL3 (110124564): RAS protein activator-like 3 [K17634]
  RGL1 (110135271): ral guanine nucleotide dissociation stimulator-like 1 [K17635]
  RGL2 (110130139): ral guanine nucleotide dissociation stimulator-like 2 [K17636]
  EXOC2 (110131516): exocyst complex component 2 [K17637]
  RIN1 (110145965): Ras and Rab interactor 1 [K17638]
  FGF1 (110143246): fibroblast growth factor 1 [K18496]
  FGF2 (110150828): fibroblast growth factor 2 [K18497]
  KSR2 (110128191): kinase suppressor of Ras 2 [K18529; EC 2.7.11.1]
  SHOC2 (110145241): leucine-rich repeat protein SHOC2 [K19613]
  PRKCB (110128474): classical protein kinase C beta type [K19662; EC 2.7.11.13]
  PRKCG (110145265): classical protein kinase C gamma type [K19663; EC 2.7.11.13]
  ETS2 (110138016): C-ets-2 [K21932]
  FGF23 (110122330): fibroblast growth factor 23 [K22428]
  FGF21 (110134099): fibroblast growth factor 21 [K22429]
  FGF19 (139031718): fibroblast growth factor 19 [K22603]
  RALGAPA1 (110122904): Ral GTPase-activating protein subunit alpha [K25768]
  RALGAPA2 (110127963): Ral GTPase-activating protein subunit alpha [K25768]
  RALGAPB (110147550): Ral GTPase-activating protein subunit beta [K25769]

The pathway described above: Ras signaling pathway - Odocoileus virginianus (white-tailed deer)
KEGG pathway ovr04014
Class: Environmental Information Processing > Signal transduction
